Steroid biosynthesis in Esox lucius

Class: Lipid metabolism. Proteins placed by automatic annotation (unreviewed entries).

Other members. Genes: CYP17A1 (A0A3P8YDD0)
